Glycine biosynthesis in Bythopirellula polymerisocia

Class: Amino-acid biosynthesis. Proteins placed by automatic annotation (unreviewed entries).

Sub-pathway: glycine from L-serine
Step 1 of 1: glycine hydroxymethyltransferase (EC 2.1.2.1). Genes: glyA (Pla144_12000, A0A5C6D3G7)
  (6R)-5,10-methylene-5,6,7,8-tetrahydrofolate + glycine + H2O = (6S)-5,6,7,8-tetrahydrofolate + L-serine [RHEA:15481]
